IMP biosynthesis via salvage pathway in Caenorhabditis latens

Class: Purine metabolism. Proteins placed by automatic annotation (unreviewed entries).

Sub-pathway: IMP from hypoxanthine
Step 1 of 1: hypoxanthine phosphoribosyltransferase (EC 2.4.2.8). Genes: FL83_09169 (A0A261C0E5)
  IMP + diphosphate = hypoxanthine + 5-phospho-alpha-D-ribose 1-diphosphate [RHEA:17973]

Not placed at a step:
Other members. Genes: FL83_11559 (A0A261BTS8), FL83_06016 (A0A261CB91)
